Organism: Acinetobacter courvalinii. Proteins placed by automatic annotation (unreviewed entries).

Sub-pathway: glutathione from L-cysteine and L-glutamate
Step 1 of 2: glutamate--cysteine ligase (EC 6.3.2.2). Genes: gshA (F888_00602, N9Q2F5)
  L-cysteine + L-glutamate + ATP = gamma-L-glutamyl-L-cysteine + ADP + phosphate + H(+) [RHEA:13285]
Step 2 of 2: glutathione synthase (EC 6.3.2.3). Genes: gshB (F888_00638, N9Q2K2)
  gamma-L-glutamyl-L-cysteine + glycine + ATP = glutathione + ADP + phosphate + H(+) [RHEA:13557]

Pathway: glutathione biosynthesis (sulfur metabolism) in Acinetobacter courvalinii.
